Organism: Triticum dicoccoides
Source: MapMan bin assignment (PLAZA 5.0)

Genes assigned to this bin (1):
- TRIDC5AG025900

MapMan bin: RNA processing > organelle machinery > post-transcriptional gene expression regulation > plastidial transcript stability factor (HCF152)
Identifier: 16.11.5.4
Parent bin: RNA processing > organelle machinery > post-transcriptional gene expression regulation
